Methylamine degradation in Kineobactrum salinum

Class: One-carbon metabolism. Proteins placed by automatic annotation (unreviewed entries).

Other members. Genes: G3T16_03320 (A0A6C0TYG5)
